LPS lipid A biosynthesis in Dickeya chrysanthemi Ech1591

Class: Bacterial outer membrane biogenesis. Proteins placed by automatic annotation (unreviewed entries).

Member: glucosamine-1-phosphate N-acetyltransferase (EC 2.3.1.157); UDP-N-acetylglucosamine diphosphorylase (EC 2.7.7.23). Genes: glmU (Dd1591_4197, C6CQX6)
  alpha-D-glucosamine 1-phosphate + acetyl-CoA = N-acetyl-alpha-D-glucosamine 1-phosphate + CoA + H(+) [RHEA:13725]
  N-acetyl-alpha-D-glucosamine 1-phosphate + UTP + H(+) = UDP-N-acetyl-alpha-D-glucosamine + diphosphate [RHEA:13509]
